Organism: Rattus norvegicus (translated from human by orthology)
Evidence: text mining, prediction, high-throughput screens or automatic expansion of pathway diagrams; not curated as such by hand

Text-mined or predicted regulation:
- Transcription factors without a cited paper, each regulates transcription of [this gene product]: A0A8I5ZMQ8, Ets1, Gata3, Hnf4a, Tfap2c [PAZAR, DoRothEA confidence D]; A6HTZ6 [ENCODE-proximal]; Elf5 [ReMap, DoRothEA confidence D]

Target: Rabepk
Identifier: Q4V8F4
Protein name: Rab9 effector protein with kelch motifs